L-leucine biosynthesis in Barnesiella viscericola DSM 18177

Class: Amino-acid biosynthesis. Proteins placed by automatic annotation (unreviewed entries).

Sub-pathway: L-leucine from 3-methyl-2-oxobutanoate
Step 1 of 4: 2-isopropylmalate synthase (EC 2.3.3.13). Genes: leuA (BARVI_00545, W0ER46)
  3-methyl-2-oxobutanoate + acetyl-CoA + H2O = (2S)-2-isopropylmalate + CoA + H(+) [RHEA:21524]
Step 2 of 4: 3-isopropylmalate dehydratase (EC 4.2.1.33). Genes: leuC (BARVI_00540, W0EL57), leuD (BARVI_00535, W0EQU8)
  (2R,3S)-3-isopropylmalate = (2S)-2-isopropylmalate [RHEA:32287]
Step 3 of 4: 3-isopropylmalate dehydrogenase (EC 1.1.1.85). Genes: leuB (BARVI_00525, W0ELC2)
  (2R,3S)-3-isopropylmalate + NAD(+) = 4-methyl-2-oxopentanoate + CO2 + NADH [RHEA:32271]
Step 4 of 4: branched-chain-amino-acid transaminase (EC 2.6.1.42). Genes: BARVI_08775 (W0EPY9)
  L-isoleucine + 2-oxoglutarate = (S)-3-methyl-2-oxopentanoate + L-glutamate [RHEA:24801]
  L-valine + 2-oxoglutarate = 3-methyl-2-oxobutanoate + L-glutamate [RHEA:24813]
  L-leucine + 2-oxoglutarate = 4-methyl-2-oxopentanoate + L-glutamate [RHEA:18321]
